Ethylbenzene degradation (SMP0514770)

Organism: Bacteroides uniformis ATCC 8492
Category: Metabolite Pathway / Metabolic
Propagated by homology from SMP0246345

Description
Ethylbenzene degradation involves a sequence of enzymatic activities that allow bacteria to use ethylbenzene as both a carbon and energy source. Due to its hydrophobic nature, ethylbenzene can enter bacterial cells via passive diffusion across the cell membrane. Once inside, the enzyme ethylbenzene dehydrogenase activates ethylbenzene, converting it to (S)-1-phenylethanol, which is then transformed to acetophenone by (S)-1-phenylethanol dehydrogenase. Acetophenone is further converted to Benzoylacetyl-CoA, which enters the benzoate degradation route, where energy is generated and different compounds, including folate, are synthesised.

Compounds and other labels in the diagram
Acetophenone; Acetyl-CoA; Adenosine diphosphate; Adenosine triphosphate; Benzoyl-CoA; Benzoyl acetyl-CoA; Coenzyme A; Diphosphoric acid; Ethylbenzene; Hydrogen carbonate; Hydrogen Ion; NAD; NADH; Phosphate; Water